Gut microbiome atlas model msp_0911: Phenylalanine metabolism
Organism: unclassified Clostridiales 4 (metagenomic species pangenome msp_0911)
6 reactions.
The model file names no subsystems; reactions are grouped by the subsystem or pathway that their identifiers have in BiGG, VMH, KEGG or MetaCyc, so a group may be only a fragment of its pathway.

reaction | equation | compartment | EC | gene rule | PMID
acetaldehyde:NAD+ oxidoreductase (CoA-acetylating) | NAD + CoA + Acetaldehyde → NADH + Acetyl-CoA + H+ | cytosol | 1.2.1.10 | - | -
L-Phenylalanine:2-oxoglutarate aminotransferase | 2-Oxoglutarate + L-Phenylalanine ⇌ L-Glutamate + Phenylpyruvate | cytosol | 2.6.1.1, 2.6.1.1, 2.6.1.9, 2.6.1.5, 2.6.1.57, 2.6.1.58, 2.6.1.9 | - | -
Phenylpyruvate:oxygen oxidoreductase (hydroxylating,decarboxylating) | O2 + Phenylpyruvate → CO2 + 2-Hydroxyphenylacetate | cytosol | 1.13.11.27 | - | -
Succinyl-CoA:acetyl-CoA C-acyltransferase | CoA + 3-Oxoadipyl-CoA → Acetyl-CoA + Succinyl-CoA | cytosol | 2.3.1.16, 2.3.1.174 | - | -
S-Adenosyl-L-methionine:caffeoyl-CoA 3-O-methyltransferase | S-Adenosyl-L-methionine + Caffeoyl-CoA → S-Adenosyl-homocysteine + H+ + Feruloyl-CoA | cytosol | 2.1.1.104 | - | -
Phenylacetate:CoA ligase | ATP + CoA + PACT → PPi + AMP + Phenylacetyl-CoA | cytosol | 6.2.1.30 | - | -